A KEGG organism pathway
Organism: Mycobacterium hainanense (Prokaryotes > Bacteria > Actinomycetota > Mycobacterium)
Derived from the reference map by orthology, which does not show that the pathway is active here.
Only part of this genome's gene assignments is listed here.

Reaction sequence 1 (genes listed for only part of it)
Step 1: D-Glucose 1-phosphate => UDP-glucose. UTP + D-Glucose 1-phosphate <=> Diphosphate + UDP-glucose (R00289, EC 2.7.7.9). Catalysed by UTP--glucose-1-phosphate uridylyltransferase: ACEL92_05750.
Step 2: UDP-glucose => Amylose. Reaction R00292.
Step 3: From the substrate of step 1: D-Glucose 1-phosphate => ADP-glucose. ATP + D-Glucose 1-phosphate <=> Diphosphate + ADP-glucose (R00948, EC 2.7.7.27). Catalysed by glucose-1-phosphate adenylyltransferase: glgC (ACEL92_07160).
Step 4: ADP-glucose => Amylose. Reaction R02421.
Step 5: Amylose <=> Starch (R02110, EC 2.4.1.18). Catalysed by 1,4-alpha-glucan branching enzyme: glgB (ACEL92_07825).

Reaction sequence 2 (genes listed for only part of it)
Step 1: D-Glucose 1-phosphate => ADP-glucose. Reaction R00948 (glgC), as in step 3 of reaction sequence 1.
Step 2: ADP-glucose => Amylose. Reaction R02421.
Step 3: Amylose => Starch. Reaction R02110 (glgB), as in step 5 of reaction sequence 1.
Step 4: Starch => Maltodextrin. Starch + n H2O <=> (n+1) Maltodextrin (R11261, EC 3.2.1.68). Catalysed by isoamylase: glgX (ACEL92_14130), glgX (ACEL92_15495), glgX (ACEL92_20635).
Step 5: Maltodextrin <=> 1-alpha-D-[(1->4)-alpha-D-Glucosyl](n-1)-alpha-D-glucopyranoside (R01824, EC 5.4.99.15). Catalysed by (1->4)-alpha-D-glucan 1-alpha-D-glucosylmutase: treY (ACEL92_15500).
Step 6: 1-alpha-D-[(1->4)-alpha-D-Glucosyl](n-1)-alpha-D-glucopyranoside => alpha,alpha-Trehalose. 1-alpha-D-[(1->4)-alpha-D-Glucosyl](n-1)-alpha-D-glucopyranoside + H2O <=> alpha,alpha-Trehalose + Maltodextrin (R11256, EC 3.2.1.141). Catalysed by maltooligosyltrehalose trehalohydrolase: treZ (ACEL92_15505).

Further reactions
- D-Glucose 1-phosphate <=> D-Glucose 6-phosphate (R08639, EC 5.4.2.2). Catalysed by phosphoglucomutase: pgm (ACEL92_19960).
- alpha,alpha-Trehalose => D-Glucose. alpha,alpha-Trehalose + H2O <=> 2 D-Glucose (R00010, EC 3.2.1.28). Catalysed by alpha,alpha-trehalase: ACEL92_09100.
- D-Glucose 6-phosphate <=> D-Fructose 6-phosphate (R00771, EC 5.3.1.9). Catalysed by glucose-6-phosphate isomerase: pgi (ACEL92_05590).
- alpha,alpha'-Trehalose 6-phosphate => alpha,alpha-Trehalose. alpha,alpha'-Trehalose 6-phosphate + H2O <=> alpha,alpha-Trehalose + Orthophosphate (R02778, EC 3.1.3.12). Catalysed by trehalose 6-phosphate phosphatase: otsB (ACEL92_22025).
- D-Glucose 1-phosphate + ADP-glucose => alpha-Maltose 1-phosphate. ADP-glucose + D-Glucose 1-phosphate <=> ADP + alpha-Maltose 1-phosphate (R11530, EC 2.4.1.342). Catalysed by alpha-maltose-1-phosphate synthase: glgA (ACEL92_07155).
- Cellobiose => D-Glucose. Cellobiose + H2O <=> 2 D-Glucose (R00306, EC 3.2.1.21). Catalysed by beta-glucosidase: ACEL92_25890.
- Cellulose => Cellodextrin. Cellulose + H2O <=> Cellulose + Cellodextrin (R11307, EC 3.2.1.4). Catalysed by endoglucanase: ACEL92_00705.
- Cellodextrin => Cellobiose + D-Glucose. Cellodextrin + (n-2) H2O <=> (n-2) D-Glucose + Cellobiose (R02887, EC 3.2.1.21). Catalysed by beta-glucosidase: ACEL92_25890.
- Cellodextrin <=> Cellobiose (R11308, EC 3.2.1.4). Catalysed by endoglucanase: ACEL92_00705.
- Starch <=> Dextrin + Maltose (R02112, EC 3.2.1.1). Catalysed by maltose alpha-D-glucosyltransferase / alpha-amylase: treS (ACEL92_26485).
- Maltose <=> alpha,alpha-Trehalose (R01557, EC 5.4.99.16). Catalysed by maltose alpha-D-glucosyltransferase / alpha-amylase: treS.
- Maltodextrin => Maltose. Maltodextrin + H2O <=> Maltose (R11262, EC 3.2.1.1). Catalysed by maltose alpha-D-glucosyltransferase / alpha-amylase: treS.
- D-Fructose => D-Fructose 6-phosphate. ATP + D-Fructose <=> ADP + D-Fructose 6-phosphate (R00760, EC 2.7.1.4). Catalysed by fructokinase: ACEL92_05460.
- beta-D-Glucoside => D-Glucose. beta-D-Glucoside + H2O <=> D-Glucose + ROH (R03527, EC 3.2.1.21). Catalysed by beta-glucosidase: ACEL92_25890.

This pathway is Starch and sucrose metabolism - Mycobacterium hainanense.
KEGG pathway mhaf00500
Class: Metabolism > Carbohydrate metabolism

Modules complete in this genome
- Glycogen biosynthesis, glucose-1P => glycogen/starch (M00854)
